Multi-process regulation > phosphatidylinositol and inositol phosphate system > degradation > phosphatidylinositol 3-phosphate phosphatase (MTM)
Carpinus fangiana, MapMan bin assignment (PLAZA 5.0)

Identifier: 27.5.2.6
Parent bin: Multi-process regulation > phosphatidylinositol and inositol phosphate system > degradation

Genes assigned to this bin (1):
- Cfa026029
